External stimuli response > symbiont > arbuscule branching > transcription factor (RAD1)
Oryza alta, MapMan bin assignment (PLAZA 5.0)

Identifier: 26.10.2.3
Parent bin: External stimuli response > symbiont > arbuscule branching

Genes assigned to this bin (4):
GWHGAZTO012098 GWHGAZTO006480 GWHGAZTO058818 GWHGAZTO064144
